3,4-dihydroxybenzoate biosynthesis in Testicularia cyperi

Class: Aromatic compound metabolism. Proteins placed by automatic annotation (unreviewed entries).

Sub-pathway: 3,4-dihydroxybenzoate from 3-dehydroquinate
Step 1 of 2: 3-dehydroquinate dehydratase (EC 4.2.1.10). Genes: BCV70DRAFT_198184 (A0A317XVQ2), BCV70DRAFT_197231 (A0A317XXK0)
  3-dehydroquinate = 3-dehydroshikimate + H2O [RHEA:21096]
